Organism: Motilibacter rhizosphaerae. Proteins placed by automatic annotation (unreviewed entries).

Sub-pathway: UMP from uracil
Step 1 of 1: uracil phosphoribosyltransferase (EC 2.4.2.9). Genes: upp (EV189_0995, A0A4Q7NXU3)
  UMP + diphosphate = 5-phospho-alpha-D-ribose 1-diphosphate + uracil [RHEA:13017]

Pathway: UMP biosynthesis via salvage pathway (pyrimidine metabolism) in Motilibacter rhizosphaerae.
